Thiamine diphosphate biosynthesis in Candidatus Contendobacter odensis Run_B_J11

Class: Cofactor biosynthesis. Proteins placed by automatic annotation (unreviewed entries).

Sub-pathway: 4-methyl-5-(2-phosphoethyl)-thiazole from 5-(2-hydroxyethyl)-4-methylthiazole
Step 1 of 1: hydroxyethylthiazole kinase (EC 2.7.1.50). Genes: thiM (BN874_770009, A0A7U7GFI1)
  5-(2-hydroxyethyl)-4-methylthiazole + ATP = 4-methyl-5-(2-phosphooxyethyl)-thiazole + ADP + H(+) [RHEA:24212]

Sub-pathway: thiamine phosphate from 4-amino-2-methyl-5-diphosphomethylpyrimidine and 4-methyl-5-(2-phosphoethyl)-thiazole
Step 1 of 1: thiamine phosphate synthase (EC 2.5.1.3). Genes: thiE (BN874_770048, A0A7U7J620)
  2-(2-carboxy-4-methylthiazol-5-yl)ethyl phosphate + 4-amino-2-methyl-5-(diphosphooxymethyl)pyrimidine + 2 H(+) = thiamine phosphate + CO2 + diphosphate [RHEA:47848]
  2-[(2R,5Z)-2-carboxy-4-methylthiazol-5(2H)-ylidene]ethyl phosphate + 4-amino-2-methyl-5-(diphosphooxymethyl)pyrimidine + 2 H(+) = thiamine phosphate + CO2 + diphosphate [RHEA:47844]
  4-methyl-5-(2-phosphooxyethyl)-thiazole + 4-amino-2-methyl-5-(diphosphooxymethyl)pyrimidine + H(+) = thiamine phosphate + diphosphate [RHEA:22328]

Sub-pathway: thiamine diphosphate from thiamine phosphate
Step 1 of 1: thiamine-phosphate kinase (EC 2.7.4.16). Genes: thiL (BN874_120100, A0A7U7J2R1)
  thiamine phosphate + ATP = thiamine diphosphate + ADP [RHEA:15913]

Not placed at a step:
Member: D-amino-acid oxidase (EC 1.4.3.3). Genes: BN874_110008 (A0A7U7J1T8)
  a D-alpha-amino acid + O2 + H2O = a 2-oxocarboxylate + H2O2 + NH4(+) [RHEA:21816]
Member: phosphomethylpyrimidine synthase (EC 4.1.99.17). Genes: thiC (BN874_1160016, A0A7U7G833)
  5-amino-1-(5-phospho-beta-D-ribosyl)imidazole + S-adenosyl-L-methionine = 4-amino-2-methyl-5-(phosphooxymethyl)pyrimidine + CO + 5'-deoxyadenosine + formate + L-methionine + 3 H(+) [RHEA:24840]
Member: thiazole synthase (EC 2.8.1.10). Genes: thiG (BN874_110006, A0A7U7G7K2)
  [ThiS sulfur-carrier protein]-C-terminal-Gly-aminoethanethioate + 2-iminoacetate + 1-deoxy-D-xylulose 5-phosphate = [ThiS sulfur-carrier protein]-C-terminal Gly-Gly + 2-[(2R,5Z)-2-carboxy-4-methylthiazol-5(2H)-ylidene]ethyl phosphate + 2 H2O + H(+) [RHEA:26297]
Other members. Genes: BN874_1620018 (A0A7U7G9R0), BN874_770046 (A0A7U7J4F4)
